Lipid metabolism > glycerolipid biosynthesis > phosphatidate > endoplasmic reticulum phosphatidate biosynthesis > glycerol-3-phosphate acyltransferase (GPAT4-8)
Cucumis sativus L., MapMan bin assignment (PLAZA 5.0)

Identifier: 5.2.1.2.2
Parent bin: Lipid metabolism > glycerolipid biosynthesis > phosphatidate > endoplasmic reticulum phosphatidate biosynthesis

Genes assigned to this bin (4):
- CsaV3_3G034040
- CsaV3_3G041840
- CsaV3_5G008230
- CsaV3_6G000600
